Cell cycle organisation > mitosis and meiosis > metaphase to anaphase transition > Anaphase-Promoting Complex/Cyclosome (APC/C)-dependent ubiquitination > APC/C E3 ubiquitin protein ligase complex
Lonicera japonica, MapMan bin assignment (PLAZA 5.0)

Identifier: 13.3.3.1.1
Parent bin: Cell cycle organisation > mitosis and meiosis > metaphase to anaphase transition > Anaphase-Promoting Complex/Cyclosome (APC/C)-dependent ubiquitination
Child terms with annotated genes: Cell cycle organisation > mitosis and meiosis > metaphase to anaphase transition > Anaphase-Promoting Complex/Cyclosome (APC/C)-dependent ubiquitination > APC/C E3 ubiquitin protein ligase complex > platform subcomplex (3); Cell cycle organisation > mitosis and meiosis > metaphase to anaphase transition > Anaphase-Promoting Complex/Cyclosome (APC/C)-dependent ubiquitination > APC/C E3 ubiquitin protein ligase complex > arc lamp subcomplex (4); Cell cycle organisation > mitosis and meiosis > metaphase to anaphase transition > Anaphase-Promoting Complex/Cyclosome (APC/C)-dependent ubiquitination > APC/C E3 ubiquitin protein ligase complex > catalytic core subcomplex (2)

Cell cycle organisation > mitosis and meiosis > metaphase to anaphase transition > Anaphase-Promoting Complex/Cyclosome (APC/C)-dependent ubiquitination > APC/C E3 ubiquitin protein ligase complex > platform subcomplex (3):
Lj1A591G26 Lj2A281G21 Lj8C65G6

Cell cycle organisation > mitosis and meiosis > metaphase to anaphase transition > Anaphase-Promoting Complex/Cyclosome (APC/C)-dependent ubiquitination > APC/C E3 ubiquitin protein ligase complex > arc lamp subcomplex (4):
Lj1C1172G8, Lj6C671G13, Lj8A148G34, Lj9A454G67

Cell cycle organisation > mitosis and meiosis > metaphase to anaphase transition > Anaphase-Promoting Complex/Cyclosome (APC/C)-dependent ubiquitination > APC/C E3 ubiquitin protein ligase complex > catalytic core subcomplex (2):
- Lj2A454T58
- Lj3A1035G45
